Alanine and Aspartate Metabolism in Polaromonas jejuensis NBRC 106434
Subsystem of EMBL GEMs Polaromonas jejuensis NBRC 106434, a genome-scale metabolic model of Polaromonas jejuensis NBRC 106434. It holds 11 reactions and 19 genes.
The model file names no subsystems; reactions are grouped by the subsystem or pathway that their identifiers have in BiGG, VMH, KEGG or MetaCyc, so a group may be only a fragment of its pathway.

1. Alanine racemase (ALAR), EC 5.1.1.1
   L-Alanine ⇌ D-Alanine  (cytosol)
   Genes: WP_068835212.1 or WP_068836108.1

2. D-Amino acid dehydrogenase (DAAD), EC 1.4.99.1
   D-Alanine + FAD + H2O → FADH2 + Ammonium + Pyruvate  (cytosol)
   Genes: WP_068835352.1

3. L-alanine transaminase (ALATA_L), EC 2.6.1.2
   2-Oxoglutarate + L-Alanine ⇌ L-Glutamate + Pyruvate  (cytosol)
   Genes: WP_068832095.1 or WP_068834693.1 or WP_068834799.1

4. Aspartate transaminase (ASPTA), EC 2.6.1.1
   2-Oxoglutarate + L-Aspartate ⇌ L-Glutamate + Oxaloacetate  (cytosol)
   Genes: WP_068831630.1 or WP_068831686.1 or WP_068831792.1 or WP_068831886.1 or WP_068831894.1 or WP_068832095.1 or WP_068834799.1 or WP_068834957.1 or WP_084389695.1

5. E L-alanine-alpha-keto acid aminotransferase (ASPTA6), EC 2.6.1.12
   L-Alanine + Oxaloacetate ⇌ L-Aspartate + Pyruvate  (cytosol)
   Genes: WP_068835057.1

6. Asparagine synthase (glutamine-hydrolysing) (ASNS1), EC 6.3.5.4
   L-Aspartate + ATP + L-Glutamine + H2O → AMP + L-Asparagine + L-Glutamate + H+ + Diphosphate  (cytosol)
   Genes: WP_068835511.1

7. L-asparaginase (ASNN), EC 3.5.1.38
   L-Asparagine + H2O → L-Aspartate + Ammonium  (cytosol)
   Genes: WP_068832674.1 or WP_068834349.1

8. Asparagine synthetase (ASNS2), EC 6.3.1.1
   L-Aspartate + ATP + Ammonium → AMP + L-Asparagine + H+ + Diphosphate  (cytosol)
   Genes: WP_068832674.1

9. L-aspartate oxidase (ASPO1), EC 1.4.3.2
   L-Aspartate + H2O + O2 → Hydrogen peroxide + Ammonium + Oxaloacetate  (cytosol)
   Genes: WP_068833421.1

10. Aspartate semialdehyde dehydrogenase  irreversible (ASADi), EC 1.2.1.11
   4-Phospho-L-aspartate + H+ + NADPH → L-Aspartate 4-semialdehyde + NADP+ + Phosphate  (cytosol)
   Genes: WP_068835339.1

11. L-asparaginase (ASNNpp), EC 3.5.1.38
   L-Asparagine + H2O → L-Aspartate + Ammonium  (periplasm)
   Genes: WP_068832674.1